Organism: Klebsiella indica. Proteins placed by automatic annotation (unreviewed entries).

Sub-pathway: dimethylallyl diphosphate from (2E)-4-hydroxy-3-methylbutenyl diphosphate
Step 1 of 1: 4-hydroxy-3-methylbut-2-enyl diphosphate reductase (EC 1.17.7.4). Genes: ispH (FE839_16595, A0A5R9LEE6)
  isopentenyl diphosphate + 2 oxidized [2Fe-2S]-[ferredoxin] + H2O = (2E)-4-hydroxy-3-methylbut-2-enyl diphosphate + 2 reduced [2Fe-2S]-[ferredoxin] + 2 H(+) [RHEA:24488]
  dimethylallyl diphosphate + 2 oxidized [2Fe-2S]-[ferredoxin] + H2O = (2E)-4-hydroxy-3-methylbut-2-enyl diphosphate + 2 reduced [2Fe-2S]-[ferredoxin] + 2 H(+) [RHEA:24825]

Sub-pathway: dimethylallyl diphosphate from isopentenyl diphosphate
Step 1 of 1: isopentenyl-diphosphate Delta-isomerase (EC 5.3.3.2). Genes: idi (FE839_10490, A0A5R9LIA7)
  isopentenyl diphosphate = dimethylallyl diphosphate [RHEA:23284]

Pathway: dimethylallyl diphosphate biosynthesis (isoprenoid biosynthesis) in Klebsiella indica.
